One subsystem of phaeogem Pelvetia canaliculata, a genome-scale metabolic model of Pelvetia canaliculata: 3 reactions and 10 genes.

1. ATP:1D-myo-inositol-3,4,5,6-tetrakisphosphate 1-phosphotransferase
   D-myo-inositol (3,4,5,6)-tetrakisphosphate + ATP <-> H+ + D-myo-inositol 1,3,4,5,6-pentakisphosphate + ADP  (cytosol)
   Genes: (P_canaliculata_contig1268_3488_1) or (P_canaliculata_contig15632_7013_1) or (P_canaliculata_contig5278_18138_1)

2. ATP:1D-myo-inositol 1,3,4,5,6-pentakisphosphate 2-phosphotransferase
   ATP + D-myo-inositol 1,3,4,5,6-pentakisphosphate -> ADP + phytate + H+  (cytosol)
   Genes: (P_canaliculata_contig9519_23537_1) or (P_canaliculata_contig620_19518_1) or (P_canaliculata_contig2998_13459_1)

3. 1D-myo-inositol-3-phosphate lyase (isomerizing)
   D-glucopyranose 6-phosphate -> 1D-myo-inositol 3-monophosphate  (cytosol)
   Genes: (P_canaliculata_contig4344_16508_1) or (P_canaliculata_contig9707_23790_1) or (P_canaliculata_contig70154_20504_1) or (P_canaliculata_contig9707_23790_1 and P_canaliculata_contig70154_20504_1) or (P_canaliculata_contig4344_16508_1 and P_canaliculata_contig2888_13152_1) or (P_canaliculata_contig2888_13152_1)

Genes: P_canaliculata_contig1268_3488_1, P_canaliculata_contig15632_7013_1, P_canaliculata_contig5278_18138_1, P_canaliculata_contig4344_16508_1, P_canaliculata_contig9707_23790_1, P_canaliculata_contig70154_20504_1, P_canaliculata_contig2888_13152_1, P_canaliculata_contig9519_23537_1, P_canaliculata_contig620_19518_1, P_canaliculata_contig2998_13459_1

Subsystem: 1D-myo-inositol hexakisphosphate biosynthesis III (Spirodela polyrrhiza)